Pathway: DNA replication - Trematomus bernacchii (emerald rockcod)
KEGG pathway tben03030
Organism: Trematomus bernacchii (emerald rockcod) (Eukaryotes > Animals > Fishes > other Teleostei)
Projected from a reference pathway through KEGG orthologs, so not all of it need apply to this organism.
Class: Genetic Information Processing > Replication and repair

A complex network of interacting proteins and enzymes is required for DNA replication. Generally, DNA replication follows a multistep enzymatic pathway. At the DNA replication fork, a DNA helicase (DnaB or MCM complex) precedes the DNA synthetic machinery and unwinds the duplex parental DNA in cooperation with the SSB or RPA. On the leading strand, replication occurs continuously in a 5 to 3 direction, whereas on the lagging strand, DNA replication occurs discontinuously by synthesis and joining of short Okazaki fragments. In prokaryotes, the leading strand replication apparatus consists of a DNA polymerase (pol III core), a sliding clamp (beta), and a clamp loader (gamma delta complex). The DNA primase (DnaG) is needed to form RNA primers. Normally, during replication of the lagging-strand DNA template, an RNA primer is removed either by an RNase H or by the 5 to 3 exonuclease activity of DNA pol I, and the DNA ligase joins the Okazaki fragments. In eukaryotes, three DNA polymerases (alpha, delta, and epsilon) have been identified. DNA primase forms a permanent complex with DNA polymerase alpha. PCNA and RFC function as a clamp and a clamp loader. FEN 1 and RNase H1 remove the RNA from the Okazaki fragments and DNA ligase I joins the DNA.

Genes:
- mcm5 (117480026): DNA replication licensing factor MCM5 [K02209; EC 5.6.2.3]
- mcm7 (117490104): DNA replication licensing factor MCM7 [K02210; EC 5.6.2.3]
- mcm4 (117488935): DNA replication licensing factor MCM4 [K02212; EC 5.6.2.3]
- pola1 (117484145): LOW QUALITY PROTEIN: DNA polymerase alpha catalytic subunit [K02320; EC 2.7.7.7]
- pola2 (117487257): DNA polymerase alpha subunit B [K02321]
- pole (117476070): DNA polymerase epsilon catalytic subunit A [K02324; EC 2.7.7.7]
- pole2 (117483203): DNA polymerase epsilon subunit 2 [K02325; EC 2.7.7.7]
- pole3 (117472266): DNA polymerase epsilon subunit 3 [K02326; EC 2.7.7.7]
- pold1 (117493555): DNA polymerase delta catalytic subunit [K02327; EC 2.7.7.7]
- pold2 (117472779): DNA polymerase delta subunit 2 [K02328]
- mcm2 (117497859): DNA replication licensing factor MCM2 [K02540; EC 5.6.2.3]
- mcm3 (117498551): DNA replication licensing factor MCM3 [K02541; EC 5.6.2.3]
- mcm6 (117488393): DNA replication licensing factor MCM6 [K02542; EC 5.6.2.3]
- prim1 (117479523): LOW QUALITY PROTEIN: DNA primase small subunit [K02684; EC 2.7.7.102]
- prim2 (117499430): DNA primase large subunit [K02685]
- ssbp1 (117484939): single-strand DNA-binding protein [K03111]
- rnaseh1 (117477179): ribonuclease H1 isoform X1 [K03469; EC 3.1.26.4]
- pold3 (117500079): DNA polymerase delta subunit 3 [K03504]
- pold4 (117480794): DNA polymerase delta subunit 4 [K03505]
- pole4 (117497776): DNA polymerase epsilon subunit 4 [K03506; EC 2.7.7.7]
- fen1 (117483912): flap endonuclease 1 [K04799; EC 3.1.-.-]
- zgc:110269 (117488591): probable flap endonuclease 1 homolog [K04799; EC 3.1.-.-]
- pcna (117472774): proliferating cell nuclear antigen [K04802]
- rpa1 (117468970): replication factor A1 [K07466]
- 117490175: replication factor A1 [K07466]
- rpa2 (117468472): replication factor A2 [K10739]
- 117492880: replication factor A2 [K10739]
- rpa3 (117482831): replication factor A3 [K10740]
- dna2 (117471753): DNA replication ATP-dependent helicase/nuclease DNA2 [K10742; EC 5.6.2.3, 3.1.-.-]
- rnaseh2a (117482154): ribonuclease H2 subunit A [K10743; EC 3.1.26.4]
- rnaseh2b (117481176): ribonuclease H2 subunit B [K10744]
- rnaseh2c (117488756): ribonuclease H2 subunit C [K10745]
- lig1 (117500315): DNA ligase 1 [K10747; EC 6.5.1.1, 6.5.1.6, 6.5.1.7]
- rfc1 (117474503): replication factor C subunit 1 [K10754]
- rfc2 (117478572): LOW QUALITY PROTEIN: replication factor C subunit 2 [K10755]
- rfc4 (117490920): replication factor C subunit 4 [K10755]
- rfc5 (117472828): replication factor C subunit 5 [K10756]
- rfc3 (117490715): replication factor C subunit 3 [K10756]
